EMBL GEMs Prosthecomicrobium hirschii 16: Transport, Outer Membrane Porin
Organism: Prosthecomicrobium hirschii 16
80 reactions and 4 genes.
The model file names no subsystems; reactions are grouped by the subsystem or pathway that their identifiers have in BiGG, VMH, KEGG or MetaCyc, so a group may be only a fragment of its pathway.

1. 3 hydroxyphenylacetic acid transport via diffusion extracellular to periplasm
   3 Hydroxyphenylacetic acid [extracellular space] <-> 3 Hydroxyphenylacetic acid [periplasm]
   Genes: WP_054359066.1

2. Acetate transport via diffusion (extracellular to periplasm)
   Acetate [extracellular space] <-> Acetate [periplasm]
   Genes: WP_054358349.1 or WP_054359780.1

3. Agmatine transport via diffusion (extracellular to periplasm)
   Agmatine [extracellular space] <-> Agmatine [periplasm]

4. GlcNAc-anhMurNAc transport via diffusion (extracellular to periplasm)
   N-Acetyl-D-glucosamine(anhydrous)N-Acetylmuramic acid [extracellular space] <-> N-Acetyl-D-glucosamine(anhydrous)N-Acetylmuramic acid [periplasm]

5. L-asparagine transport via diffusion (extracellular to periplasm)
   L-Asparagine [extracellular space] <-> L-Asparagine [periplasm]

6. Arsenite transport via diffusion (extracellular to periplasm)
   Arsenite [extracellular space] <-> Arsenite [periplasm]

7. Butanesulfonate transport via diffusion (extracellular to periplasm)
   Butanesulfonate [extracellular space] <-> Butanesulfonate [periplasm]
   Genes: WP_054358349.1 or WP_054359780.1

8. Butyrate transport via diffusion (extracellular to periplasm)
   Butyrate (n-C4:0) [extracellular space] <-> Butyrate (n-C4:0) [periplasm]
   Genes: WP_054358349.1 or WP_054359780.1

9. Calcium (Ca+2) transport via diffusion (extracellular to periplasm), EC 3.6.3.8
   Calcium [extracellular space] <-> Calcium [periplasm]
   Genes: WP_054358349.1 or WP_054359780.1

10. Cadmium (Cd+2) transport via diffusion (extracellular to periplasm)
   Cadmium [extracellular space] <-> Cadmium [periplasm]
   Genes: WP_054358349.1 or WP_054359780.1

11. Choline transport via diffusion (extracellular to periplasm)
   Choline [extracellular space] <-> Choline [periplasm]

12. Chloride (Cl-1) transport via diffusion (extracellular to periplasm)
   Chloride [extracellular space] <-> Chloride [periplasm]
   Genes: WP_054358349.1 or WP_054359780.1

13. CO2 transport via diffusion (extracellular to periplasm)
   CO2 [extracellular space] <-> CO2 [periplasm]
   Genes: WP_054358349.1 or WP_054359780.1

14. Cobalt (Co+2) transport via diffusion (extracellular to periplasm)
   Co2+ [extracellular space] <-> Co2+ [periplasm]
   Genes: WP_054358349.1 or WP_054359780.1

15. Copper (Cu+2) transport via diffusion (extracellular to periplasm)
   Cu2+ [extracellular space] <-> Cu2+ [periplasm]
   Genes: WP_054358349.1 or WP_054359780.1

16. Copper (Cu+1) transport via diffusion (extracellular to periplasm)
   Cu+ [extracellular space] <-> Cu+ [periplasm]
   Genes: WP_054358349.1 or WP_054359780.1

17. D-Alanine transport via diffusion (extracellular to periplasm)
   D-Alanine [extracellular space] <-> D-Alanine [periplasm]

18. D-arabinose transport via diffusion (extracellular to periplasm)
   D Arabinose [extracellular space] <-> D Arabinose [periplasm]
   Genes: WP_054359066.1

19. Decanoate transport via diffusion (extracellular to periplasm)
   Decanoate (n-C10:0) [extracellular space] <-> Decanoate (n-C10:0) [periplasm]

20. Ethanesulfonate transport via diffusion (extracellular to periplasm)
   Ethanesulfonate [extracellular space] <-> Ethanesulfonate [periplasm]
   Genes: WP_054358349.1 or WP_054359780.1

21. Ethanol transport via diffusion (extracellular to periplasm)
   Ethanol [extracellular space] <-> Ethanol [periplasm]
   Genes: WP_054358349.1 or WP_054359780.1

22. Iron (II) transport via diffusion (extracellular to periplasm)
   Fe2+ [extracellular space] <-> Fe2+ [periplasm]
   Genes: WP_054358349.1 or WP_054359780.1

23. Iron (III) transport via diffusion (extracellular to periplasm)
   Fe3+ [extracellular space] <-> Fe3+ [periplasm]
   Genes: WP_054358349.1 or WP_054359780.1

24. Formate transport via diffusion (extracellular to periplasm)
   Formate [extracellular space] <-> Formate [periplasm]
   Genes: WP_054358349.1 or WP_054359780.1

25. Fumarate transport via diffusion (extracellular to periplasm)
   Fumarate [extracellular space] <-> Fumarate [periplasm]

26. Glycero-3-phosphocholine transport via diffusion (extracellular to periplasm)
   Sn-Glycero-3-phosphocholine [extracellular space] <-> Sn-Glycero-3-phosphocholine [periplasm]

27. D-galactonate transport via diffusion (extracellular to periplasm)
   D-Galactonate [extracellular space] <-> D-Galactonate [periplasm]

28. D-galacturonate transport via diffusion (extracellular to periplasm)
   D-Galacturonate [extracellular space] <-> D-Galacturonate [periplasm]
   Genes: WP_054358349.1 or WP_054359780.1

29. D-glucuronat transport via diffusion (extracellular to periplasm)
   D-Glucuronate [extracellular space] <-> D-Glucuronate [periplasm]
   Genes: WP_054358349.1 or WP_054359780.1

30. L-glutamine transport via diffusion (extracellular to periplasm)
   L-Glutamine [extracellular space] <-> L-Glutamine [periplasm]

31. Glycine betaine transport via diffusion (extracellular to periplasm)
   Glycine betaine [extracellular space] <-> Glycine betaine [periplasm]

32. Glycerol-2-phosphate transport via diffusion (extracellular to periplasm)
   Glycerol 2-phosphate [extracellular space] <-> Glycerol 2-phosphate [periplasm]

33. Glycerol transport via diffusion (extracellular to periplasm)
   Glycerol [extracellular space] <-> Glycerol [periplasm]
   Genes: WP_054358349.1 or WP_054359780.1

34. Glycine transport via diffusion (extracellular to periplasm)
   Glycine [extracellular space] <-> Glycine [periplasm]

35. Glutathione transport via diffusion (extracellular to periplasm)
   Reduced glutathione [extracellular space] <-> Reduced glutathione [periplasm]

36. H2O transport via diffusion (extracellular to periplasm)
   H2O [extracellular space] <-> H2O [periplasm]
   Genes: WP_054358324.1 or WP_054358349.1 or WP_054359780.1 (can also be spontaneous)

37. Hydrogen transport via diffusion (extracellular to periplasm)
   H2 [extracellular space] <-> H2 [periplasm]
   Genes: WP_054358349.1 or WP_054359780.1

38. Mercury (Hg+2) transport via diffusion (extracellular to periplasm)
   Hg2+ [extracellular space] <-> Hg2+ [periplasm]

39. L-histidine transport via diffusion (extracellular to periplasm)
   L-Histidine [extracellular space] <-> L-Histidine [periplasm]

40. Proton transport via diffusion (extracellular to periplasm)
   H+ [extracellular space] <-> H+ [periplasm]
   Genes: WP_054358349.1 or WP_054359780.1

41. Hypoxanthine transport via diffusion (extracellular to periplasm)
   Hypoxanthine [extracellular space] <-> Hypoxanthine [periplasm]
   Genes: WP_054358349.1 or WP_054359780.1

42. L-isoleucine transport via diffusion (extracellular to periplasm)
   L-Isoleucine [extracellular space] <-> L-Isoleucine [periplasm]
   Genes: WP_054358349.1 or WP_054359780.1

43. Isethionate transport via diffusion (extracellular to periplasm)
   Isethionic acid [extracellular space] <-> Isethionic acid [periplasm]
   Genes: WP_054358349.1 or WP_054359780.1

44. Potassium transport via diffusion (extracellular to periplasm)
   Potassium [extracellular space] <-> Potassium [periplasm]
   Genes: WP_054358349.1 or WP_054359780.1

45. Lactose transport via diffusion (extracellular to periplasm)
   Lactose [extracellular space] <-> Lactose [periplasm]

46. L-leucine transport via diffusion (extracellular to periplasm)
   L-Leucine [extracellular space] <-> L-Leucine [periplasm]
   Genes: WP_054358349.1 or WP_054359780.1

47. L-lysine transport via diffusion (extracellular to periplasm)
   L-Lysine [extracellular space] <-> L-Lysine [periplasm]
   Genes: WP_054358349.1 or WP_054359780.1

48. D-Malate transport via diffusion (extracellular to periplasm)
   D-Malate [extracellular space] <-> D-Malate [periplasm]

49. Malate transport via diffusion (extracellular to periplasm)
   L-Malate [extracellular space] <-> L-Malate [periplasm]

50. Methanol transport via diffusion (extracellular to periplasm)
   Methanol [extracellular space] <-> Methanol [periplasm]
   Genes: WP_054358349.1 or WP_054359780.1

51. L-methionine transport via diffusion (extracellular to periplasm)
   L-Methionine [extracellular space] <-> L-Methionine [periplasm]

52. Magnesium (Mg+2) transport via diffusion (extracellular to periplasm)
   Magnesium [extracellular space] <-> Magnesium [periplasm]
   Genes: WP_054358349.1 or WP_054359780.1

53. Manganese (Mn+2) transport via diffusion (extracellular to periplasm)
   Mn2+ [extracellular space] <-> Mn2+ [periplasm]
   Genes: WP_054358349.1 or WP_054359780.1

54. Molybdate transport via diffusion (extracellular to periplasm)
   Molybdate [extracellular space] <-> Molybdate [periplasm]
   Genes: WP_054358349.1 or WP_054359780.1

55. Methanesulfonate transport via diffusion (extracellular to periplasm)
   Methanesulfonate [extracellular space] <-> Methanesulfonate [periplasm]
   Genes: WP_054358349.1 or WP_054359780.1

56. Sodium transport via diffusion (extracellular to periplasm)
   Sodium [extracellular space] <-> Sodium [periplasm]
   Genes: WP_054358349.1 or WP_054359780.1

57. Ammonia transport via diffusion (extracellular to periplasm)
   Ammonium [extracellular space] <-> Ammonium [periplasm]
   Genes: WP_054358349.1 or WP_054359780.1 (can also be spontaneous)

58. Nickel transport via diffusion (extracellular to periplasm)
   Nickel [extracellular space] <-> Nickel [periplasm]
   Genes: WP_054358349.1 or WP_054359780.1

59. Nitrite transport via diffusion (extracellular to periplasm)
   Nitrite [extracellular space] <-> Nitrite [periplasm]
   Genes: WP_054358349.1 or WP_054359780.1

60. Nitrate transport via diffusion (extracellular to periplasm)
   Nitrate [extracellular space] <-> Nitrate [periplasm]
   Genes: WP_054358349.1 or WP_054359780.1

61. Oxaloacetate transport via diffusion extracellular to periplasm, EC 5.3.2.2
   Oxaloacetate [extracellular space] <-> Oxaloacetate [periplasm]

62. Octanoate transport via diffusion (extracellular to periplasm)
   Octanoate (n-C8:0) [extracellular space] <-> Octanoate (n-C8:0) [periplasm]

63. Orotate transport via diffusion (extracellular to periplasm)
   Orotate [extracellular space] <-> Orotate [periplasm]

64. Phosphate transport via diffusion (extracellular to periplasm)
   Phosphate [extracellular space] <-> Phosphate [periplasm]
   Genes: WP_054358349.1 or WP_054359780.1

65. Propionate transport via diffusion
   Propionate (n-C3:0) [extracellular space] <-> Propionate (n-C3:0) [periplasm]
   Genes: WP_054358349.1 or WP_054359780.1

66. L-Prolinylglycine transport via diffusion (extracellular to periplasm)
   L-Prolinylglycine [extracellular space] <-> L-Prolinylglycine [periplasm]

67. Pyruvate transport via diffusion (extracellular to periplasm)
   Pyruvate [extracellular space] <-> Pyruvate [periplasm]
   Genes: WP_054358349.1 or WP_054359780.1

68. Ribose transport via diffusion (extracellular to periplasm)
   D-Ribose [extracellular space] <-> D-Ribose [periplasm]

69. Sulfite transport via diffusion (extracellular to periplasm)
   Sulfite [extracellular space] <-> Sulfite [periplasm]
   Genes: WP_054358349.1 or WP_054359780.1

70. Sulfate transport via diffusion (extracellular to periplasm)
   Sulfate [extracellular space] <-> Sulfate [periplasm]
   Genes: WP_054358349.1 or WP_054359780.1

71. Spermidine transport via diffusion (extracellular to periplasm)
   Spermidine [extracellular space] <-> Spermidine [periplasm]

72. Sulfoaceate transport via diffusion (extracellular to periplasm)
   Sulfoacetate [extracellular space] <-> Sulfoacetate [periplasm]
   Genes: WP_054358349.1 or WP_054359780.1

73. D-tartrate transport via diffusion (extracellular to periplasm)
   D-tartrate [extracellular space] <-> D-tartrate [periplasm]

74. Tartrate transport via diffusion (extracellular to periplasm)
   L-tartrate [extracellular space] <-> L-tartrate [periplasm]

75. Taurine transport via diffusion (extracellular to periplasm)
   Taurine [extracellular space] <-> Taurine [periplasm]
   Genes: WP_054358349.1 or WP_054359780.1

76. L-threonine transport via diffusion (extracellular to periplasm)
   L-Threonine [extracellular space] <-> L-Threonine [periplasm]

77. Trehalose transport via diffusion (extracellular to periplasm)
   Trehalose [extracellular space] <-> Trehalose [periplasm]

78. Thiosulfate transport via diffusion (extracellular to periplasm)
   Thiosulfate [extracellular space] <-> Thiosulfate [periplasm]
   Genes: WP_054358349.1 or WP_054359780.1

79. L-valine transport via diffusion (extracellular to periplasm)
   L-Valine [extracellular space] <-> L-Valine [periplasm]
   Genes: WP_054358349.1 or WP_054359780.1

80. Zinc (Zn+2) transport via diffusion (extracellular to periplasm)
   Zinc [extracellular space] <-> Zinc [periplasm]
   Genes: WP_054358349.1 or WP_054359780.1

Genes: WP_054359066.1, WP_054358349.1, WP_054359780.1, WP_054358324.1